Urate degradation in Aspergillus fijiensis CBS 313.89

Class: Purine metabolism. Proteins placed by automatic annotation (unreviewed entries).

Sub-pathway: (S)-allantoin from urate
Step 1 of 3: factor independent urate hydroxylase (EC 1.7.3.3). Genes: BO72DRAFT_454158 (A0A8G1VTA9)
  urate + O2 + H2O = 5-hydroxyisourate + H2O2 [RHEA:21368]
